Pathway: Fructose and mannose metabolism - Brevibacillus composti
KEGG pathway bcop00051
Organism: Brevibacillus composti (Prokaryotes > Bacteria > Bacilli > Brevibacillus)
Derived from the reference map by orthology, which does not show that the pathway is active here.
Class: Metabolism > Carbohydrate metabolism

GDP-Man biosynthesis, Man => GDP-Man (module M01015, partly present)
(1) D-Mannose => D-Mannose 6-phosphate. Reaction R01326. No gene is listed for this step.
(2) D-Mannose 6-phosphate <=> D-Mannose 1-phosphate (R01818, EC 5.4.2.8). Catalysed by mannose-1-phosphate guanylyltransferase / phosphomannomutase: JD108_08810.
(3) D-Mannose 1-phosphate => GDP-mannose. GTP + D-Mannose 1-phosphate <=> Diphosphate + GDP-mannose (R00885, EC 2.7.7.13). Catalysed by mannose-1-phosphate guanylyltransferase / phosphomannomutase: JD108_08810.

Further reactions
- D-Fructose 6-phosphate => D-Fructose 1,6-bisphosphate. ATP + D-Fructose 6-phosphate <=> ADP + D-Fructose 1,6-bisphosphate (R00756, EC 2.7.1.11). Catalysed by 6-phosphofructokinase 1: pfkA (JD108_16835).
- D-Fructose 1,6-bisphosphate => D-Fructose 6-phosphate. D-Fructose 1,6-bisphosphate + H2O <=> D-Fructose 6-phosphate + Orthophosphate (R00762, EC 3.1.3.11). Catalysed by fructose-1,6-bisphosphatase II: glpX (JD108_20850), glpX (JD108_04965).
- D-Fructose 1,6-bisphosphate <=> D-Glyceraldehyde 3-phosphate. D-Fructose 1,6-bisphosphate <=> Glycerone phosphate + D-Glyceraldehyde 3-phosphate (R01068, EC 4.1.2.13). Catalysed by fructose-bisphosphate aldolase, class II: fba (JD108_20865).
- D-Glyceraldehyde 3-phosphate <=> Glycerone phosphate (R01015, EC 5.3.1.1). Catalysed by triosephosphate isomerase (TIM): JD108_19580.
- D-Fructose 1-phosphate <=> Glycerone phosphate + D-Glyceraldehyde (R02568, EC 4.1.2.13). Catalysed by fructose-bisphosphate aldolase, class II: fba.
- D-Fructose 1-phosphate => D-Fructose 1,6-bisphosphate. ATP + D-Fructose 1-phosphate <=> ADP + D-Fructose 1,6-bisphosphate (R13203, EC 2.7.1.56). Catalysed by 1-phosphofructokinase: pfkB (JD108_00760).
- D-Fructose => D-Fructose 1-phosphate. Protein N(pi)-phospho-L-histidine + D-Fructose <=> Protein histidine + D-Fructose 1-phosphate (R03232, EC 2.7.1.202). Catalysed by fructose PTS system EIIBC or EIIC component: JD108_00765.
- D-Allose 6-phosphate <=> D-Allulose 6-phosphate (R09030, EC 5.3.1.6). Catalysed by ribose 5-phosphate isomerase B: rpiB (JD108_20785).
